EMBL GEMs Brachymonas chironomi DSM 19884: Cofactor and Prosthetic Group Biosynthesis
Organism: Brachymonas chironomi DSM 19884
136 reactions and 115 genes.
The model file names no subsystems; reactions are grouped by the subsystem or pathway that their identifiers have in BiGG, VMH, KEGG or MetaCyc, so a group may be only a fragment of its pathway.

- Chorismate + L-Glutamine => 4-amino-4-deoxychorismate + L-Glutamate in the cytosol. 4-amino-4-deoxychorismate synthase (EC 2.6.1.85), encoded by WP_018714107.1.
- 4-amino-4-deoxychorismate => 4-Aminobenzoate + H+ + Pyruvate in the cytosol. 4-aminobenzoate synthase (EC 4.1.3.38), encoded by WP_018714107.1 or WP_018715555.1.
- 4-Aminobenzoate + 6-hydroxymethyl-dihydropterin pyrophosphate => Dihydropteroate + Diphosphate in the cytosol. Dihydropteroate synthase (EC 2.5.1.15), encoded by WP_018714122.1.
- ATP + Dihydropteroate + L-Glutamate => ADP + 7,8-Dihydrofolate + H+ + Phosphate in the cytosol. Dihydrofolate synthase (EC 6.3.2.17), encoded by WP_026320566.1.
- 7,8-Dihydrofolate + H+ + NADPH <=> NADP+ + 5,6,7,8-Tetrahydrofolate in the cytosol. Dihydrofolate reductase (EC 1.5.1.3), encoded by WP_018715303.1 or WP_018716045.1.
- Glyceraldehyde 3-phosphate + H+ + Pyruvate => CO2 + 1-deoxy-D-xylulose 5-phosphate in the cytosol. 1-deoxy-D-xylulose 5-phosphate synthase (EC 2.2.1.7), encoded by WP_018715547.1.
- 1-deoxy-D-xylulose 5-phosphate + H+ + NADPH => 2-C-methyl-D-erythritol 4-phosphate + NADP+ in the cytosol. 1-deoxy-D-xylulose reductoisomerase (EC 1.1.1.267), encoded by WP_018715040.1.
- 2-C-methyl-D-erythritol 4-phosphate + CTP + H+ => 4-(cytidine 5'-diphospho)-2-C-methyl-D-erythritol + Diphosphate in the cytosol. 2-C-methyl-D-erythritol 4-phosphate cytidylyltransferase (EC 2.7.7.60), encoded by WP_018714225.1.
- 4-(cytidine 5'-diphospho)-2-C-methyl-D-erythritol + ATP => 2-phospho-4-(cytidine 5'-diphospho)-2-C-methyl-D-erythritol + ADP + H+ in the cytosol. 4-(cytidine 5'-diphospho)-2-C-methyl-D-erythritol kinase (EC 2.7.1.148), encoded by WP_018714069.1.
- 2-phospho-4-(cytidine 5'-diphospho)-2-C-methyl-D-erythritol => 2-C-methyl-D-erythritol 2,4-cyclodiphosphate + CMP in the cytosol. 2-C-methyl-D-erythritol 2,4-cyclodiphosphate synthase (EC 4.6.1.12), encoded by WP_018714224.1.
- 2-C-methyl-D-erythritol 2,4-cyclodiphosphate + NADH => 1-hydroxy-2-methyl-2-(E)-butenyl 4-diphosphate + H2O + NAD+ in the cytosol. 2C-methyl-D-erythritol 2,4 cyclodiphosphate dehydratase, encoded by WP_026320678.1.
- H+ + 1-hydroxy-2-methyl-2-(E)-butenyl 4-diphosphate + NADH => Dimethylallyl diphosphate + H2O + NAD+ in the cytosol. 1-hydroxy-2-methyl-2-(E)-butenyl 4-diphosphate reductase (dmpp) (EC 1.17.1.2), encoded by WP_018714216.1 or WP_018714932.1.
- Dimethylallyl diphosphate + Isopentenyl diphosphate => Geranyl diphosphate + Diphosphate in the cytosol. Dimethylallyltranstransferase (EC 2.5.1.1), encoded by WP_018715546.1.
- Geranyl diphosphate + Isopentenyl diphosphate => Farnesyl diphosphate + Diphosphate in the cytosol. Geranyltranstransferase (EC 2.5.1.10), encoded by WP_018715515.1 or WP_018715546.1.
- Farnesyl diphosphate + 5 Isopentenyl diphosphate => All-trans-Octaprenyl diphosphate + 5 Diphosphate in the cytosol. Octaprenyl pyrophosphate synthase (EC 2.5.1.90), encoded by WP_018714282.1.
- 1,4-Dihydroxy-2-naphthoate + All-trans-Octaprenyl diphosphate => 2-Demethylmenaquinone 8 + CO2 + H+ + Diphosphate in the cytosol. 1,4-dihydroxy-2-naphthoate octaprenyltransferase, encoded by WP_018715419.1.
- 2-Demethylmenaquinone 8 + S-Adenosyl-L-methionine => S-Adenosyl-L-homocysteine + H+ + Menaquinone 8 in the cytosol. S-adenosylmethione:2-demethylmenaquinone methyltransferase, encoded by WP_018715067.1 or WP_018715119.1.
- L-Aspartate + Menaquinone 8 => H+ + Iminoaspartate + Menaquinol 8 in the cytosol. L-aspartate oxidase, encoded by WP_018714087.1.
- Dihydroxyacetone phosphate + Iminoaspartate => 2 H2O + Phosphate + Quinolinate in the cytosol. Quinolinate synthase (EC 2.5.1.72), encoded by WP_018714091.1.
- 2 H+ + 5-Phospho-alpha-D-ribose 1-diphosphate + Quinolinate => CO2 + Nicotinate D-ribonucleotide + Diphosphate in the cytosol. Nicotinate-nucleotide diphosphorylase (carboxylating) (EC 2.4.2.19), encoded by WP_018714090.1.
- 1,4-Dihydroxy-2-naphthoate + H+ + All-trans-Octaprenyl diphosphate => 2-Demethylmenaquinol 8 + CO2 + Diphosphate in the cytosol. 1,4-dihydroxy-2-naphthoate octaprenyltransferase (EC 2.5.1.74), encoded by WP_018715419.1.
- 2-Demethylmenaquinol 8 + S-Adenosyl-L-methionine => S-Adenosyl-L-homocysteine + H+ + Menaquinol 8 in the cytosol. S-adenosylmethione:2-demthylmenaquinole methyltransferase (menaquinone 8) (EC 2.1.1.163), encoded by WP_018714583.1 or WP_018715067.1.
- 4-Hydroxybenzoate + All-trans-Octaprenyl diphosphate => 3-Octaprenyl-4-hydroxybenzoate + Diphosphate in the cytosol. Hydroxybenzoate octaprenyltransferase (EC 2.5.1.39), encoded by WP_018714676.1.
- 3-Octaprenyl-4-hydroxybenzoate + H+ => 2-Octaprenylphenol + CO2 in the cytosol. Octaprenyl-hydroxybenzoate decarboxylase (EC 4.1.1.98), no gene assigned.
- 2-Octaprenylphenol + 0.5 O2 => 2-Octaprenyl-6-hydroxyphenol in the cytosol. 2-Octaprenylphenol hydroxylase, encoded by WP_018715070.1.
- Farnesyl diphosphate + 8 Isopentenyl diphosphate => 8 Diphosphate + Undecaprenyl diphosphate in the cytosol. Undecaprenyl diphosphate synthase (EC 2.5.1, 2.5.1.31, 2.5.1.), encoded by WP_026320585.1.
- H+ + 1-hydroxy-2-methyl-2-(E)-butenyl 4-diphosphate + NADH => H2O + Isopentenyl diphosphate + NAD+ in the cytosol. 1-hydroxy-2-methyl-2-(E)-butenyl 4-diphosphate reductase (ipdp) (EC 1.17.1.2), encoded by WP_018714216.1 or WP_018714932.1.
- 1-deoxy-D-xylulose 5-phosphate + NAD+ + O-Phospho-4-hydroxy-L-threonine => CO2 + H+ + 2 H2O + NADH + Pyridoxine 5'-phosphate + Phosphate in the cytosol. Pyridoxine 5'-phosphate synthase, encoded by WP_018714153.1 and WP_018715056.1.
- O2 + Pyridoxine 5'-phosphate => Hydrogen peroxide + Pyridoxal 5'-phosphate in the cytosol. Pyridoxine 5'-phosphate oxidase (EC 1.4.3.5), encoded by WP_018714969.1 or WP_018715033.1.
- D-Alanine + Pyridoxal 5'-phosphate => Pyridoxamine 5'-phosphate + Pyruvate in the cytosol. D-alanine transaminase, encoded by WP_018715027.1.
- H2O + Pyridoxamine 5'-phosphate => Phosphate + Pyridoxamine in the cytosol. Hypothetical enyme (EC 3.1.3.74), no gene assigned.
- H2O + O2 + Pyridoxamine 5'-phosphate => Hydrogen peroxide + Ammonium + Pyridoxal 5'-phosphate in the cytosol. Pyridoxamine 5'-phosphate oxidase (EC 1.4.3.5), encoded by WP_018714969.1 or WP_018715033.1.
- L-Alanine + Pyridoxal 5'-phosphate => Pyridoxamine 5'-phosphate + Pyruvate in the cytosol. Alanine transaminase, encoded by WP_018715027.1.
- ATP + L-Cysteine + 1-deoxy-D-xylulose 5-phosphate + L-Tyrosine => 4-Methyl-5-(2-phosphoethyl)-thiazole + L-Alanine + AMP + CO2 + H+ + H2O + Diphosphate + 4-Hydroxy-benzyl alcohol in the cytosol. Thiazole phosphate synthesis, encoded by WP_018715451.1 or WP_018715715.1.
- 2-Methyl-4-amino-5-hydroxymethylpyrimidine diphosphate + 4-Methyl-5-(2-phosphoethyl)-thiazole + H+ => Diphosphate + Thiamin monophosphate in the cytosol. Thiamine-phosphate diphosphorylase (EC 2.5.1.3), encoded by WP_018714116.1 or WP_076342744.1.
- ATP + Thiamin monophosphate => ADP + Thiamine diphosphate in the cytosol. Thiamine-phosphate kinase (EC 2.7.4.16), encoded by WP_018715715.1.
- H2O + Thiamine diphosphate => H+ + Phosphate + Thiamin monophosphate in the cytosol. Thiamin pyrophosphatase (EC 3.6.1.15), encoded by WP_033395012.1.
- ATP + L-Cysteine + L-Glutamate => ADP + Gamma-L-Glutamyl-L-cysteine + H+ + Phosphate in the cytosol. Gamma-glutamylcysteine synthetase (EC 6.3.2.2), encoded by WP_018714593.1.
- ATP + Gamma-L-Glutamyl-L-cysteine + Glycine => ADP + Reduced glutathione + H+ + Phosphate in the cytosol. Glutathione synthetase (EC 6.3.2.3), encoded by WP_018716189.1.
- Formaldehyde + Reduced glutathione <=> Hydroxymethylglutathione in the cytosol. Formaldehyde glutathione ligase (spontaneous) (EC 4.4.1.22), spontaneous (no gene).
- Hydroxymethylglutathione + NAD+ <=> S-Formylglutathione + H+ + NADH in the cytosol. Formaldehyde dehydrogenase (EC 1.1.1, 1.1.1.284), encoded by WP_018715136.1.
- S-Formylglutathione + H2O => Formate + Reduced glutathione + H+ in the cytosol. S-Formylglutathione hydralase (EC 3.1.2.12), encoded by WP_018715137.1.
- Oxidized glutathione + H+ + NADPH <=> 2 Reduced glutathione + NADP+ in the cytosol. Glutathione oxidoreductase (EC 1.8.1.7), encoded by WP_018714704.1.
- ATP + L-Glutamate + TRNA (Glu) => AMP + L-Glutamyl-tRNA(Glu) + Diphosphate in the cytosol. Glutamyl-tRNA synthetase (EC 6.1.1.24), encoded by WP_018714349.1 or WP_026320568.1.
- L-Glutamyl-tRNA(Glu) + H+ + NADPH => L-Glutamate 1-semialdehyde + NADP+ + TRNA (Glu) in the cytosol. Glutamyl-tRNA reductase (EC 1.2.1.70), encoded by WP_026320378.1.
- L-Glutamate 1-semialdehyde <=> 5-Amino-4-oxopentanoate in the cytosol. Glutamate-1-semialdehyde aminotransferase (EC 5.4.3.8), encoded by WP_018714571.1.
- 2 5-Amino-4-oxopentanoate => H+ + 2 H2O + Porphobilinogen in the cytosol. Porphobilinogen synthase (EC 4.2.1.24), encoded by WP_018714920.1.
- H2O + 4 Porphobilinogen => Hydroxymethylbilane + 4 Ammonium in the cytosol. Hydroxymethylbilane synthase (EC 4.3.1.8), encoded by WP_026320430.1.
- Hydroxymethylbilane => H2O + Uroporphyrinogen III in the cytosol. Uroporphyrinogen-III synthase (EC 4.2.1.75), no gene assigned.
- 2 S-Adenosyl-L-methionine + Uroporphyrinogen III => 2 S-Adenosyl-L-homocysteine + Dihydrosirohydrochlorin + H+ in the cytosol. Uroporphyrinogen methyltransferase (EC 2.1.1.107), encoded by WP_018714268.1 or WP_051084364.1.
- Dihydrosirohydrochlorin + NAD+ => H+ + NADH + Sirohydrochlorin in the cytosol. Sirohydrochlorin dehydrogenase (NAD) (EC 1.3.1.76), encoded by WP_051084364.1.
- Fe2+ + Sirohydrochlorin => 3 H+ + Siroheme in the cytosol. Sirohydrochlorin ferrochelatase (EC 4.99.1.4), encoded by WP_051084364.1.
- 4 H+ + Uroporphyrinogen III => 4 CO2 + Coproporphyrinogen III in the cytosol. Uroporphyrinogen decarboxylase (uroporphyrinogen III) (EC 4.1.1.37), encoded by WP_018715942.1.
- Coproporphyrinogen III + 2 H+ + O2 => 2 CO2 + 2 H2O + Protoporphyrinogen IX in the cytosol. Coproporphyrinogen oxidase (O2 required) (EC 1.3.3.3), encoded by WP_018715358.1.
- 1.5 O2 + Protoporphyrinogen IX => 3 H2O + Protoporphyrin in the cytosol. Protoporphyrinogen oxidase (aerobic) (EC 1.3.3.4), encoded by WP_018714921.1 or WP_083927323.1.
- Fe2+ + Protoporphyrin => 2 H+ + Protoheme in the cytosol. Ferrochelatase (EC 4.99.1.1), encoded by WP_026320465.1 or WP_026320697.1.
- 2 S-Adenosyl-L-methionine + Coproporphyrinogen III => 2 CO2 + 2 5'-Deoxyadenosine + 2 L-Methionine + Protoporphyrinogen IX in the cytosol. Oxygen Independent coproporphyrinogen-III oxidase (EC 1.3.99.22), encoded by WP_018714249.1 or WP_018715460.1.
- 5'-Deoxyadenosine + H2O => 5'-deoxyribose + Adenine in the cytosol. 5'-deoxyadenosine nuclosidase, encoded by WP_018716115.1.
- L-Glutamate + 2-Oxo-3-hydroxy-4-phosphobutanoate <=> 2-Oxoglutarate + O-Phospho-4-hydroxy-L-threonine in the cytosol. O-Phospho-4-hydroxy-L-threonine:2-oxoglutarate aminotransferase (EC 2.6.1.52), encoded by WP_026320418.1.
- 5-amino-1-(5-phospho-D-ribosyl)imidazole + H2O => 4-Amino-2-methyl-5-phosphomethylpyrimidine + 2 Formate + 4 H+ in the cytosol. 4-amino-2-methyl-5-phosphomethylpyrimidine synthetase, encoded by WP_018715449.1.
- 4-Amino-2-methyl-5-phosphomethylpyrimidine + ATP => 2-Methyl-4-amino-5-hydroxymethylpyrimidine diphosphate + ADP in the cytosol. Phosphomethylpyrimidine kinase (EC 2.7.4.7), encoded by WP_018714116.1.
- 2-Methyl-4-amino-5-hydroxymethylpyrimidine diphosphate + H2O => 4-Amino-2-methyl-5-phosphomethylpyrimidine + H+ + Phosphate in the cytosol. 2-Methyl-4-amino-5-hydroxymethylpyrimidine diphosphatase, encoded by WP_033395012.1.
- 5-amino-1-(5-phospho-D-ribosyl)imidazole + H2O + NAD+ => 4-Amino-2-methyl-5-phosphomethylpyrimidine + 2 Formate + 3 H+ + NADH in the cytosol. 4-amino-2-methyl-5-phosphomethylpyrimidine synthetase, encoded by WP_018715449.1.
- L-Aspartate + H+ => Beta-Alanine + CO2 in the cytosol. Aspartate 1-decarboxylase (EC 4.1.1.15), encoded by WP_018714760.1.
- Beta-Alanine + ATP + (R)-Pantoate => AMP + H+ + (R)-Pantothenate + Diphosphate in the cytosol. Pantothenate synthase (EC 6.3.2.1), encoded by WP_018715396.1.
- ATP + (R)-Pantothenate => D-4'-Phosphopantothenate + ADP + H+ in the cytosol. Pantothenate kinase (EC 2.7.1.33), encoded by WP_018715806.1.
- D-4'-Phosphopantothenate + CTP + L-Cysteine => N-((R)-4-Phosphopantothenoyl)-L-cysteine + CMP + H+ + Diphosphate in the cytosol. Phosphopantothenate-cysteine ligase (EC 6.3.2.5), encoded by WP_018714030.1.
- N-((R)-4-Phosphopantothenoyl)-L-cysteine + H+ => CO2 + Pantetheine 4'-phosphate in the cytosol. Phosphopantothenoylcysteine decarboxylase (EC 4.1.1.36), encoded by WP_018714030.1.
- ATP + H+ + Pantetheine 4'-phosphate => Dephospho-CoA + Diphosphate in the cytosol. Pantetheine-phosphate adenylyltransferase (EC 2.7.7.3), encoded by WP_018715970.1.
- ATP + Dephospho-CoA => ADP + CoA + H+ in the cytosol. Dephospho-CoA kinase (EC 2.7.1.24), encoded by WP_018714084.1.
- L-Aspartate + Ubiquinone-8 => H+ + Iminoaspartate + Ubiquinol-8 in the cytosol. L-aspartate oxidase, encoded by WP_018714087.1.
- L-Aspartate + Fumarate => H+ + Iminoaspartate + Succinate in the cytosol. L-aspartate oxidase (EC 1.5.99), encoded by WP_018714087.1.
- L-Aspartate + O2 => H+ + Hydrogen peroxide + Iminoaspartate in the cytosol. L-aspartate oxidase (EC 1.4.3.16), encoded by WP_018714087.1.
- L-Cysteine + Dethiobiotin => L-Alanine + Biotin + 2 H+ in the cytosol. Biotin synthase (ala-L producing), encoded by WP_018714241.1.
- Dethiobiotin + 2 Sulfur <=> Biotin + Hydrogen sulfide in the cytosol. Biotin synthase (EC 2.8.1.6), no gene assigned.
- S-Adenosyl-L-methionine + Dethiobiotin + Sulfur => Biotin + 5'-Deoxyadenosine + H+ + L-Methionine in the cytosol. Biotin synthase (EC 2.8.1.6), encoded by WP_018714241.1.
- ATP + Cobinamide + H+ <=> Adenosyl cobinamide + Inorganic triphosphate in the cytosol. Cobinamide adenyltransferase (EC 2.5.1.17), encoded by WP_018714243.1.
- ATP + Cob(I)alamin + H+ <=> Adenosylcobalamin + Inorganic triphosphate in the cytosol. Cob(I)alamin adenosyltransferase (EC 2.5.1.17), encoded by WP_018714243.1.
- ATP + Cobinamide + H2O => Adenosyl cobinamide + Phosphate + Diphosphate in the cytosol. Cobinamide adenyltransferase, encoded by WP_018714243.1.
- ATP + Cob(I)alamin + H2O => Adenosylcobalamin + Phosphate + Diphosphate in the cytosol. Cob(I)alamin adenosyltransferase (EC 2.5.1.17), encoded by WP_018714243.1.
- GTP + H2O => Cyclic pyranopterin monophosphate + Diphosphate in the cytosol. Cyclic pyranopterin monophosphate synthase (EC 4.1.99.18), encoded by (WP_018714594.1 and WP_018715524.1) or (WP_018715524.1 and WP_018715531.1).
- Cyclic pyranopterin monophosphate + Cu2+ + 2 MoaD Protein with thiocarboxylate => 5 H+ + 2 MoaD Protein with carboxylate + Molybdopterin in the cytosol. Molybdopterin synthase, no gene assigned.
- ATP + H+ + MoaD Protein with carboxylate => MoaD Protein with bound AMP + Diphosphate in the cytosol. Molybdopterin synthase sulfurylase, encoded by WP_018715083.1.
- IscS with bound sulfur + MoaD Protein with bound AMP + NADH => AMP + IscS sulfur acceptor protein + MoaD Protein with thiocarboxylate + NAD+ in the cytosol. MoaD sulfuration (nadh, assumed), no gene assigned.
- L-Cysteine + IscS sulfur acceptor protein => L-Alanine + IscS with bound sulfur in the cytosol. ISC Cysteine desulfuration, encoded by WP_018715691.1.
- [2Fe-1S] desulfurated iron-sulfur cluster + IscS with bound sulfur + IscU scaffold protein => 4 H+ + IscS sulfur acceptor protein + IscU with bound [2Fe-2S] cluster in the cytosol. ISC [2Fe-2S] regeneration, encoded by WP_018715691.1 and WP_018715693.1.
- FADH2 + 2 Fe2+ + 2 IscS with bound sulfur + IscU with bound [2Fe-2S] cluster => FAD + 6 H+ + 2 IscS sulfur acceptor protein + IscU with two bound [2Fe-2S] clusters in the cytosol. ISC [2Fe-2S] Synthesis II, encoded by WP_018714486.1 and WP_018715691.1 and WP_018715693.1.
- FADH2 + 2 H+ + IscU with two bound [2Fe-2S] clusters => FAD + IscU with bound [4Fe-4S] cluster in the cytosol. ISC [4Fe-4S] Reduction, encoded by WP_018715693.1.
- 4 H+ + IscU with bound [4Fe-4S] cluster => [4Fe-4S] iron-sulfur cluster + IscU scaffold protein in the cytosol. ISC [4Fe-4S] Transfer, encoded by WP_018715693.1 and WP_018715694.1.
- [4Fe-4S] iron-sulfur cluster + 2 S-Adenosyl-L-methionine + H+ + NAD+ + Octanoate (protein bound) => [2Fe-2S] iron-sulfur cluster + 2 5'-Deoxyadenosine + 2 Fe2+ + Lipoate (protein bound) + 2 L-Methionine + NADH in the cytosol. Lipoate synthase, encoded by WP_018716082.1.
- [2Fe-2S] iron-sulfur cluster + S-Adenosyl-L-methionine + Dethiobiotin => [2Fe-1S] desulfurated iron-sulfur cluster + Biotin + 5'-Deoxyadenosine + H+ + L-Methionine in the cytosol. Biotin synthase, encoded by WP_018714241.1.
- 4 H+ + IscU with bound [2Fe-2S] cluster => [2Fe-2S] iron-sulfur cluster + IscU scaffold protein in the cytosol. ISC [2Fe-2S] Transfer, encoded by WP_018715693.1 and WP_018715694.1.
- ATP + H+ + Molybdopterin => Adenylated molybdopterin + Diphosphate in the cytosol. Molybdopterin adenylyltransferase (EC 2.7.7.75), encoded by WP_018715530.1.
- Molybdenum cofactor + Adenylated molybdopterin => AMP + Bis-molybdenum cofactor + Cu2+ in the cytosol. Bis-molybdenum cofactor synthase, encoded by WP_018715529.1.
- Bis-molybdenum cofactor + GTP + H+ => Bis-molybdopterin mono-guanine dinucleotide + Diphosphate in the cytosol. Bis-molybdopterin guanine dinucleotide synthase (single GDP), encoded by WP_018715528.1 or (WP_018715528.1 and WP_076342723.1).
- Bis-molybdopterin mono-guanine dinucleotide + GTP + H+ => Bis-molybdopterin guanine dinucleotide + Diphosphate in the cytosol. Bis-molybdopterin guanine dinucleotide synthase, encoded by WP_018715528.1 or (WP_018715528.1 and WP_076342723.1).
- 2 H+ + Molybdate + Adenylated molybdopterin => AMP + Cu2+ + H2O + Molybdenum cofactor in the cytosol. Molybdenum cofactor synthase, encoded by WP_018715529.1.
- D-Ribulose 5-phosphate => 3,4-dihydroxy-2-butanone 4-phosphate + Formate + H+ in the cytosol. 3,4-Dihydroxy-2-butanone-4-phosphate synthase (EC 4.1.99.12), encoded by WP_018714335.1.
- 4-(1-D-Ribitylamino)-5-aminouracil + 3,4-dihydroxy-2-butanone 4-phosphate => 6,7-Dimethyl-8-(1-D-ribityl)lumazine + 2 H2O + Phosphate in the cytosol. Riboflavin synthase (EC 2.5.1.78), encoded by WP_018714336.1 or (WP_018714336.1 and WP_018715655.1).
- 2 6,7-Dimethyl-8-(1-D-ribityl)lumazine => 4-(1-D-Ribitylamino)-5-aminouracil + Riboflavin in the cytosol. Riboflavin synthase (EC 2.5.1.9), encoded by WP_018714336.1 or WP_018715655.1 or (WP_018714336.1 and WP_018715655.1).
- ATP + Riboflavin => ADP + FMN + H+ in the cytosol. Riboflavin kinase (EC 2.7.1.26), encoded by WP_018714421.1 or WP_018716196.1.
- ATP + FMN + H+ => FAD + Diphosphate in the cytosol. FMN adenylyltransferase (EC 2.7.7.2), encoded by WP_018716196.1.
- FMN + H+ + NADH => Reduced FMN + NAD+ in the cytosol. FMN reductase (EC 1.5.1.42), encoded by WP_018714836.1.
- H+ + O-Succinylbenzoyl-CoA => 1,4-dihydroxy-2-napthoyl-CoA + H2O in the cytosol. 1,4-dihydroxy-2-napthoyl-CoA synthase, encoded by WP_026320640.1.
- 1,4-dihydroxy-2-napthoyl-CoA + H2O => CoA + 1,4-Dihydroxy-2-naphthoate + H+ in the cytosol. 1,4-dihydroxy-2-napthoyl-CoA thioesterase, encoded by WP_018714339.1.
- D-Erythrose 4-phosphate + H2O + NAD+ <=> 4-Phospho-D-erythronate + 2 H+ + NADH in the cytosol. Erythrose 4-phosphate dehydrogenase (EC 1.2.1.72), encoded by WP_018716130.1.
- 4-Phospho-D-erythronate + NAD+ <=> H+ + NADH + 2-Oxo-3-hydroxy-4-phosphobutanoate in the cytosol. Erythronate 4-phosphate (4per) dehydrogenase (EC 1.1.1.290), no gene assigned.
- ATP + GDP => AMP + H+ + Guanosine 3',5'-bis(diphosphate) in the cytosol. GDP diphosphokinase (EC 2.7.6.5), encoded by WP_018715454.1 or WP_051084368.1.
- H2O + Guanosine 3',5'-bis(diphosphate) => GDP + Diphosphate in the cytosol. Guanosine-3',5'-bis(diphosphate) 3'-diphosphatase (EC 3.1.7.2), encoded by WP_018715454.1.
- GTP + H2O => 2-Amino-4-hydroxy-6-(erythro-1,2,3-trihydroxypropyl)dihydropteridine triphosphate + Formate + H+ in the cytosol. GTP cyclohydrolase I (EC 3.5.4.16), encoded by WP_026320594.1.
- 2-Amino-4-hydroxy-6-(erythro-1,2,3-trihydroxypropyl)dihydropteridine triphosphate + H2O => Dihydroneopterin monophosphate + H+ + Diphosphate in the cytosol. Dihydroneopterin triphosphate pyrophosphatase (EC 3.6.1.67), encoded by WP_018714092.1 or WP_018714258.1 or WP_018714463.1 or WP_026320432.1 or WP_026320729.1.
- Dihydroneopterin monophosphate + H2O => Dihydroneopterin + Phosphate in the cytosol. Dihydroneopterin monophosphate dephosphorylase (EC 3.6.1.-), encoded by WP_018714258.1 or WP_018714463.1 or WP_018714469.1 or WP_026320432.1 or WP_026320729.1.
- Dihydroneopterin <=> 6-hydroxymethyl dihydropterin + Glycolaldehyde in the cytosol. Dihydroneopterin aldolase reversible (EC 4.1.2.25), encoded by WP_018715304.1.
- 6-hydroxymethyl dihydropterin + ATP => 6-hydroxymethyl-dihydropterin pyrophosphate + AMP + H+ in the cytosol. 6-hydroxymethyl-dihydropterin pyrophosphokinase (EC 2.7.6.3), encoded by WP_018715187.1.
- GTP + 3 H2O => 2,5-Diamino-6-(ribosylamino)-4-(3H)-pyrimidinone 5'-phosphate + Formate + 2 H+ + Diphosphate in the cytosol. GTP cyclohydrolase II (25drapp) (EC 3.5.4.25), no gene assigned.
- 2,5-Diamino-6-(ribosylamino)-4-(3H)-pyrimidinone 5'-phosphate + H+ + H2O => 5-Amino-6-(5'-phosphoribosylamino)uracil + Ammonium in the cytosol. Diaminohydroxyphosphoribosylaminopryrimidine deaminase (25drapp) (EC 3.5.4.26), encoded by WP_018715812.1.
- 5-Amino-6-(5'-phosphoribosylamino)uracil + H+ + NADPH => 5-Amino-6-(5'-phosphoribitylamino)uracil + NADP+ in the cytosol. 5-amino-6-(5-phosphoribosylamino)uracil reductase (EC 1.1.1.193), encoded by WP_018715812.1.
- 5-Amino-6-(5'-phosphoribitylamino)uracil + H2O => 4-(1-D-Ribitylamino)-5-aminouracil + Phosphate in the cytosol. Pyrimidine phosphatase (EC 3.1.3.-), encoded by WP_018714428.1.
- ATP + GTP => AMP + Guanosine 3'-diphosphate 5'-triphosphate + H+ in the cytosol. GTP diphosphokinase (EC 2.7.6.5), encoded by WP_051084368.1.
- Guanosine 3'-diphosphate 5'-triphosphate + H2O => GTP + Diphosphate in the cytosol. Guanosine 3'-diphosphate 5'-triphosphate 3'-diphosphatase (EC 3.1.7.2), encoded by WP_018715454.1.
- Guanosine 3'-diphosphate 5'-triphosphate + H2O => H+ + Phosphate + Guanosine 3',5'-bis(diphosphate) in the cytosol. Guanosine-5'-triphosphate,3'-diphosphate diphosphatase (EC 3.6.1.40), encoded by WP_018714376.1.
- 4-Amino-5-hydroxymethyl-2-methylpyrimidine + ATP => 4-Amino-2-methyl-5-phosphomethylpyrimidine + ADP + H+ in the cytosol. Hydroxymethylpyrimidine kinase (ATP) (EC 2.7.1.49), encoded by WP_018714116.1.
- H+ + Octanoyl-ACP (n-C8:0ACP) => Acyl carrier protein + Octanoate (protein bound) in the cytosol. Lipoyl(octanoyl) transferase, encoded by WP_018716083.1.
- 3-Methyl-2-oxobutanoate + H2O + 5,10-Methylenetetrahydrofolate => 2-Dehydropantoate + 5,6,7,8-Tetrahydrofolate in the cytosol. 3-methyl-2-oxobutanoate hydroxymethyltransferase (EC 2.1.2.11), encoded by WP_018715395.1.
- 2-Dehydropantoate + H+ + NADPH => NADP+ + (R)-Pantoate in the cytosol. 2-dehydropantoate 2-reductase (EC 1.1.1.169), no gene assigned.
- H2O + NAD+ => AMP + 2 H+ + NMN in the cytosol. NAD diphosphatase (EC 3.6.1.9), encoded by WP_018716001.1.
- ATP + H+ + NMN => NAD+ + Diphosphate in the cytosol. Nicotinamide-nucleotide adenylyltransferase (EC 2.7.7.18), encoded by WP_018715357.1.
- ATP + NAD+ => ADP + H+ + NADP+ in the cytosol. NAD kinase (EC 2.7.1.23), encoded by WP_018714062.1.
- H2O + NAD+ => ADPribose + H+ + Nicotinamide in the cytosol. NAD nucleosidase (EC 3.5.1.-), no gene assigned.
- H2O + Nicotinamide => Nicotinate + Ammonium in the cytosol. Nicotinamidase (EC 3.5.1.19), encoded by WP_018715681.1.
- ATP + H2O + Nicotinate + 5-Phospho-alpha-D-ribose 1-diphosphate => ADP + Nicotinate D-ribonucleotide + Phosphate + Diphosphate in the cytosol. Nicotinic acid mononucleotide pyrophosphorylase (EC 6.3.4.21), encoded by WP_018714793.1.
- ATP + Deamino-NAD+ + Ammonium => AMP + H+ + NAD+ + Diphosphate in the cytosol. NAD synthase (nh3) (EC 6.3.1.5), encoded by WP_018715465.1.
- H2O + NMN => Phosphate + N Ribosylnicotinamide C11H15N2O5 in the extracellular space. Nmn hydrolysis (EC 3.1.3.5), encoded by WP_018715192.1.
- O-Succinylbenzoyl-CoA => CoA + 1,4-Dihydroxy-2-naphthoate in the cytosol. Naphthoate synthase (EC 4.1.3.36), encoded by WP_026320640.1.
- ATP + Pyridoxal => ADP + H+ + Pyridoxal 5'-phosphate in the cytosol. Pyridoxal kinase (EC 2.7.1.35), no gene assigned.
- ATP + N Ribosylnicotinamide C11H15N2O5 => ADP + H+ + NMN in the cytosol. Ribosylnicotinamide kinase (EC 2.7.1.22), encoded by WP_018715900.1.

Genes: WP_033395012.1, WP_018716115.1, WP_018714107.1, WP_018715555.1, WP_018715027.1, WP_018714583.1, WP_018715067.1, WP_018715119.1, WP_018715449.1, WP_018715812.1, WP_018714760.1, WP_018714087.1, WP_018715529.1, WP_018715528.1, WP_076342723.1, WP_018714241.1, WP_018714243.1, WP_018714069.1, WP_018714594.1, WP_018715524.1, WP_018715531.1, WP_018715358.1, WP_018714249.1, WP_018715460.1, WP_018714335.1, WP_018715303.1, WP_018716045.1, WP_026320566.1, WP_018715419.1, WP_026320640.1, WP_018714339.1, WP_018715304.1, WP_018714122.1, WP_018715546.1, WP_018714216.1, WP_018714932.1, WP_018714258.1, WP_018714463.1, WP_018714469.1, WP_026320432.1, WP_026320729.1, WP_018714092.1, WP_018714084.1, WP_018715040.1, WP_018715547.1, WP_018716130.1, WP_018715136.1, WP_026320465.1, WP_026320697.1, WP_018716196.1, WP_018714836.1, WP_018714571.1, WP_018715454.1, WP_051084368.1, WP_018714593.1, WP_026320378.1, WP_018714349.1, WP_026320568.1, WP_018715515.1, WP_018714704.1, WP_018716189.1, WP_026320594.1, WP_018714376.1, WP_018714676.1, WP_026320430.1, WP_018714116.1, WP_018715187.1, WP_018715691.1, WP_018715693.1, WP_018714486.1, WP_018715694.1, WP_018716083.1, WP_018716082.1, WP_026320678.1, WP_018714224.1, WP_018714225.1, WP_018715395.1, WP_018715530.1, WP_018715083.1, WP_018716001.1, WP_018714062.1, WP_018715465.1, WP_018714793.1, WP_018715357.1, WP_018715192.1, WP_018715681.1, WP_018714090.1, WP_018714282.1, WP_026320418.1, WP_018715070.1, WP_018715396.1, WP_018714969.1, WP_018715033.1, WP_018714153.1, WP_018715056.1, WP_018714428.1, WP_018715806.1, WP_018714920.1, WP_018714030.1, WP_018714921.1, WP_083927323.1, WP_018715970.1, WP_018714091.1, WP_018714421.1, WP_018714336.1, WP_018715655.1, WP_018715900.1, WP_018715137.1, WP_051084364.1, WP_018715451.1, WP_018715715.1, WP_076342744.1, WP_026320585.1, WP_018714268.1, WP_018715942.1